N(7)-methylguanine-tRNA biosynthesis in Chromobacterium sinusclupearum

Class: tRNA modification. Proteins placed by automatic annotation (unreviewed entries).

Member: tRNA (guanine(46)-N(7))-methyltransferase (EC 2.1.1.33). Genes: trmB (C2134_00265, A0A2K4MUN3)
  guanosine(46) in tRNA + S-adenosyl-L-methionine = N(7)-methylguanosine(46) in tRNA + S-adenosyl-L-homocysteine [RHEA:42708]
